Minicystis-rosea (paromita98/RECONSTRUCTION-OF-GENOME-SCALE-METABOLIC-MODEL): pyridoxal 5'-phosphate biosynthesis I
Organism: Minicystis rosea
13 reactions and 4 genes.

1. Pyridoxamine-5'-phosphate:oxygen oxidoreductase (deaminating) (rxn00208_c0), EC 1.4.3.5
   H2O + O2 + Pyridoxamine phosphate → H2O2 + NH3 + Pyridoxal phosphate  (cytosol)
   Genes: NZ_CP016211_1_9705630_9706211
   KEGG R00277; MetaNetX MNXR103355

2. pyridoxine 5'-phosphate oxidase (anaerboic (rxn09071_c0), EC 1.4.3.5
   NAD + Pyridoxine phosphate ⇌ H+ + NADH + Pyridoxal phosphate  (cytosol)
   Genes: NZ_CP016211_1_9705630_9706211

3. Pyridoxamine:oxygen oxidoreductase (deaminating) (rxn01251_c0), EC 1.4.3.5
   H2O + O2 + PM → H2O2 + NH3 + Pyridoxal  (cytosol)
   Genes: NZ_CP016211_1_9705630_9706211
   KEGG R01710; MetaNetX MNXR103367

4. Pyridoxine:oxygen oxidoreductase (deaminating) (rxn01252_c0), EC 1.4.3.5
   O2 + Pyridoxol → H2O2 + Pyridoxal  (cytosol)
   Genes: NZ_CP016211_1_9705630_9706211
   KEGG R01711; MetaNetX MNXR103363

5. D-erythrose 4-phosphate:NAD+ oxidoreductase (rxn01331_c0), EC 1.2.1.72
   H2O + NAD + D-Erythrose4-phosphate ⇌ 2 H+ + NADH + 4-Phosphoerythronate  (cytosol)
   Genes: NZ_CP016211_1_8635192_8636208
   KEGG R01825; MetaNetX MNXR97842

6. 4-phospho-D-erythronate:NAD+ 2-oxidoreductase (rxn02939_c0), EC 1.1.1.290
   NAD + 4-Phosphoerythronate ⇌ H+ + NADH + 2-Oxo-3-hydroxy-4-phosphobutanoate  (cytosol)
   KEGG R04210; MetaNetX MNXR102495

7. O-Phospho-4-hydroxy-L-threonine:2-oxoglutarate aminotransferase (rxn03445_c0), EC 2.6.1.52
   2-Oxoglutarate + 4-(Phosphonooxy)-threonine ⇌ L-Glutamate + 2-Oxo-3-hydroxy-4-phosphobutanoate  (cytosol)
   Genes: NZ_CP016211_1_1944523_1943453
   KEGG R05085; MetaNetX MNXR102169

8. 3-Phosphoserine:2-oxoglutarate aminotransferase (rxn02914_c0), EC 2.6.1.52
   2-Oxoglutarate + phosphoserine ⇌ L-Glutamate + 3-Phosphonooxypyruvate  (cytosol)
   Genes: NZ_CP016211_1_1944523_1943453
   KEGG R04173; MetaNetX MNXR103225

9. 1-Deoxy-D-xylulose-5-phosphate pyruvate-lyase (carboxylating) (rxn03909_c0), EC 2.2.1.7, 4.1.3.37
   Pyruvate + H+ + Glyceraldehyde3-phosphate → CO2 + 1-deoxy-D-xylulose5-phosphate  (cytosol)
   KEGG R05636; MetaNetX MNXR97831

10. pyridoxine 5'-phosphate synthase (rxn04070_c0), EC 2.6.99.2
   1-deoxy-D-xylulose5-phosphate + 3-Amino-2-oxopropyl phosphate → H+ + 2 H2O + Phosphate + Pyridoxine phosphate  (cytosol)
   Genes: NZ_CP016211_1_9665259_9664528
   KEGG R05838; MetaNetX MNXR109875

11. Pyridoxine 5-phosphate:oxygen oxidoreductase (deaminating) (rxn00209_c0), EC 1.4.3.5
   O2 + Pyridoxine phosphate → H2O2 + Pyridoxal phosphate  (cytosol)
   Genes: NZ_CP016211_1_9705630_9706211
   KEGG R00278; MetaNetX MNXR102438

12. NAD-dependent threonine 4-phosphate dehydrogenase (rxn03951_c0), EC 1.1.1.262
   NAD + 4-(Phosphonooxy)-threonine ⇌ H+ + NADH + 2-Amino-3-oxo-4-phosphonooxybutyrate  (cytosol)
   KEGG R05681; MetaNetX MNXR109761

13. 4-(phosphonooxy)threonine:NAD oxidoreductase (rxn11663_c0), EC 1.1.1.262
   NAD + 4-(Phosphonooxy)-threonine → CO2 + NADH + 3-Amino-2-oxopropyl phosphate  (cytosol)
   KEGG R05837; MetaNetX MNXR109874

Genes: NZ_CP016211_1_9705630_9706211, NZ_CP016211_1_8635192_8636208, NZ_CP016211_1_1944523_1943453, NZ_CP016211_1_9665259_9664528